A KEGG organism pathway
Organism: Ancylobacter polymorphus (Prokaryotes > Bacteria > Alphaproteobacteria > Ancylobacter)
Derived from the reference map by orthology, which does not show that the pathway is active here.

Genes
* K9D25_05090: type III PLP-dependent enzyme [K01581; EC 4.1.1.17]
* petA (K9D25_12570): ubiquinol-cytochrome c reductase iron-sulfur subunit [K00411; EC 7.1.1.8]

This pathway is Efferocytosis - Ancylobacter polymorphus.
KEGG pathway apol04148
Class: Cellular Processes > Transport and catabolism
